L-tryptophan biosynthesis in Arsukibacterium ikkense

Class: Amino-acid biosynthesis. Proteins placed by automatic annotation (unreviewed entries).

Sub-pathway: L-tryptophan from chorismate
Step 1 of 5: anthranilate synthase (EC 4.1.3.27). Genes: WG68_08385 (A0A0M2V7U7)
  chorismate + L-glutamine = anthranilate + pyruvate + L-glutamate + H(+) [RHEA:21732]
Step 2 of 5: anthranilate phosphoribosyltransferase (EC 2.4.2.18). Genes: trpD (WG68_08395, A0A0M2V4F9)
  N-(5-phospho-beta-D-ribosyl)anthranilate + diphosphate = 5-phospho-alpha-D-ribose 1-diphosphate + anthranilate [RHEA:11768]
Step 4 of 5: indole-3-glycerol-phosphate synthase (EC 4.1.1.48); phosphoribosylanthranilate isomerase (EC 5.3.1.24). Genes: trpF (WG68_08400, A0A0M2V991)
  1-(2-carboxyphenylamino)-1-deoxy-D-ribulose 5-phosphate + H(+) = (1S,2R)-1-C-(indol-3-yl)glycerol 3-phosphate + CO2 + H2O [RHEA:23476]
  N-(5-phospho-beta-D-ribosyl)anthranilate = 1-(2-carboxyphenylamino)-1-deoxy-D-ribulose 5-phosphate [RHEA:21540]
Step 5 of 5: tryptophan synthase (EC 4.2.1.20). Genes: trpB (WG68_08405, A0A0M2V5R6), trpA (WG68_08410, A0A0M2V7V3)
  (1S,2R)-1-C-(indol-3-yl)glycerol 3-phosphate + L-serine = D-glyceraldehyde 3-phosphate + L-tryptophan + H2O [RHEA:10532]
